One subsystem of EMBL GEMs Streptomyces olivochromogenes DSM 40451, a genome-scale metabolic model of Streptomyces olivochromogenes DSM 40451: 5 reactions and 2 genes.
The model file names no subsystems; reactions are grouped by the subsystem or pathway that their identifiers have in BiGG, VMH, KEGG or MetaCyc, so a group may be only a fragment of its pathway.

reaction | equation | compartment | EC | gene rule | PMID
DCPDPS | Farnesyl diphosphate + 7 Isopentenyl diphosphate → 7 Diphosphate + (E,E,E,E,E,E,E,Z,Z) Decaprenyl diphosphate | cytosol | - | - | -
UDPDPS2 | Isopentenyl diphosphate + (E,E,E,E,E,E,E,Z,Z) Decaprenyl diphosphate → Diphosphate + Undecaprenyl diphosphate | cytosol | - | WP_067369825.1 | -
Decaprenyl synthase | Farnesyl diphosphate + 7 Isopentenyl diphosphate → 7 Diphosphate + All trans Decaprenyl diphosphate | cytosol | 2.5.1.91 | - | -
Undecaprenyl-diphosphate synthase | Isopentenyl diphosphate + All trans Decaprenyl diphosphate → Diphosphate + Undecaprenyl diphosphate | cytosol | - | WP_067369825.1 | -
2C-methyl-D-erythritol 2,4 cyclodiphosphate dehydratase | 2-C-methyl-D-erythritol 2,4-cyclodiphosphate + H+ → 1-hydroxy-2-methyl-2-(E)-butenyl 4-diphosphate + H2O | cytosol | - | WP_067371241.1 | -

Genes: WP_067371241.1, WP_067369825.1

Subsystem: Polyprenyl Metabolism